Glycolysis / Gluconeogenesis in unclassified Bacteroides (metagenomic species pangenome msp_0293)
Subsystem of Gut microbiome atlas model msp_0293, a genome-scale metabolic model of unclassified Bacteroides (metagenomic species pangenome msp_0293). It holds 21 reactions.
The model file names no subsystems; reactions are grouped by the subsystem or pathway that their identifiers have in BiGG, VMH, KEGG or MetaCyc, so a group may be only a fragment of its pathway.

1. ATP:oxaloacetate carboxy-lyase (transphosphorylating), EC 4.1.1.49
   ATP + Oxaloacetate + H+ -> ADP + CO2 + Phosphoenolpyruvate  (cytosol)

2. ATP:pyruvate O2-phosphotransferase, EC 2.7.1.40
   ADP + Phosphoenolpyruvate -> ATP + Pyruvate  (cytosol)

3. pyruvate:thiamin diphosphate acetaldehydetransferase, EC 1.2.4.1, 2.2.1.6, 4.1.1.1
   Pyruvate + TPP + H+ -> CO2 + 2-Hydroxyethyl-ThPP  (cytosol)

4. (S)-Lactate:NAD+ oxidoreductase, EC 1.1.1.27
   NADH + Pyruvate + H+ -> NAD + L-Lactate  (cytosol)

5. pyruvate:ferredoxin 2-oxidoreductase (CoA-acetylating), EC 1.2.7.1
   CoA + Pyruvate + 2 Oxidizedferredoxin -> CO2 + Acetyl-CoA + 2 H+ + 2 Reducedferredoxin  (cytosol)

6. acetyl-CoA:enzyme N6-(dihydrolipoyl)lysine S-acetyltransferase, EC 2.3.1.12
   Acetyl-CoA + Dihydrolipoamide <-> CoA + S-Acetyldihydrolipoamide  (cytosol)

7. 2-Phospho-D-glycerate hydro-lyase, EC 4.2.1.11
   2-Phospho-D-glycerate <-> H2O + Phosphoenolpyruvate  (cytosol)

8. Ethanol:NAD+ oxidoreductase, EC 1.1.1.1, 1.1.1.71
   NAD + Ethanol <-> NADH + H+ + Acetaldehyde  (cytosol)

9. Acetaldehyde:NAD+ oxidoreductase, EC 1.2.1.3, 1.2.1.5
   H2O + NAD + Acetaldehyde -> NADH + Acetate + 2 H+  (cytosol)

10. Acetate:CoA ligase (AMP-forming), EC 6.2.1.1
   ATP + CoA + Acetate + H+ -> PPi + AMP + Acetyl-CoA  (cytosol)

11. alpha-D-Glucose 1-phosphate 1,6-phosphomutase, EC 5.4.2.2, 5.4.2.5
   Glucose-1-phosphate <-> D-glucose-6-phosphate  (cytosol)

12. alpha-D-Glucose 6-phosphate ketol-isomerase, EC 5.1.3.15, 5.3.1.9
   D-glucose-6-phosphate <-> beta-D-Glucose 6-phosphate  (cytosol)

13. beta-D-Glucose 6-phosphate ketol-isomerase, EC 5.3.1.9
   beta-D-Glucose 6-phosphate <-> D-fructose-6-phosphate  (cytosol)

14. D-Glyceraldehyde-3-phosphate ketol-isomerase, EC 5.3.1.1
   Glyceraldehyde3-phosphate <-> Glycerone-phosphate  (cytosol)

15. D-Glyceraldehyde-3-phosphate:NAD+ oxidoreductase(phosphorylating), EC 1.2.1.12, 1.2.1.13, 1.2.1.59
   NAD + Phosphate + Glyceraldehyde3-phosphate <-> NADH + 1,3-Bisphospho-D-glycerate  (cytosol)

16. ATP:3-phospho-D-glycerate 1-phosphotransferase, EC 2.7.2.3
   ADP + 1,3-Bisphospho-D-glycerate -> ATP + H+ + 3-Phosphoglycerate  (cytosol)

17. 2-Phospho-D-glycerate 2,3-phosphomutase, EC 5.4.2.1, 5.4.2.4
   2-Phospho-D-glycerate <-> 3-Phosphoglycerate  (cytosol)

18. alpha-D-Glucose 1-epimerase, EC 5.1.3.3
   D-Glucose <-> beta-D-Glucose  (cytosol)

19. ATP:D-glucose 6-phosphotransferase, EC 2.7.1.1, 2.7.1.2
   ATP + beta-D-Glucose -> ADP + beta-D-Glucose 6-phosphate  (cytosol)

20. Arbutin 6-phosphate glucohydrolase, EC 3.2.1.86
   H2O + Arbutin-6P -> Quinol + beta-D-Glucose 6-phosphate  (cytosol)

21. Salicin 6-phosphate glucohydrolase, EC 3.2.1.86
   H2O + Salicin-6P -> beta-D-Glucose 6-phosphate + Saligenin  (cytosol)